Teichoic acid biosynthesis - Brevibacillus ruminantium
KEGG pathway brum00552
Organism: Brevibacillus ruminantium (Prokaryotes > Bacteria > Bacilli > Brevibacillus)
The steps and any description are KEGG's general ones. This genome's genes are matched to them by orthology.
Class: Metabolism > Glycan biosynthesis and metabolism

[Reactions]
- di-trans,poly-cis-Undecaprenyl diphosphate => di-trans,poly-cis-Undecaprenyl phosphate. di-trans,poly-cis-Undecaprenyl diphosphate + H2O <=> di-trans,poly-cis-Undecaprenyl phosphate + Orthophosphate (R05627, EC 3.6.1.27). Catalysed by undecaprenyl-diphosphatase: NDK47_22470, NDK47_26600; undecaprenyl-diphosphatase: NDK47_22225.
- UDP-N-acetyl-D-glucosamine + di-trans,poly-cis-Undecaprenyl phosphate => N-Acetyl-alpha-D-glucosaminyl-diphospho-ditrans,octacis-undecaprenol. UDP-N-acetyl-D-glucosamine + di-trans,poly-cis-Undecaprenyl phosphate <=> N-Acetyl-alpha-D-glucosaminyl-diphospho-ditrans,octacis-undecaprenol + UMP (R12859, EC 2.7.8.33). Catalysed by UDP-GlcNAc:undecaprenyl-phosphate/decaprenyl-phosphate GlcNAc-1-phosphate transferase: NDK47_25285.
- N-Acetyl-alpha-D-glucosaminyl-diphospho-ditrans,octacis-undecaprenol + UDP-N-acetyl-D-mannosamine => N-Acetyl-beta-D-mannosaminyl-(1->4)-N-acetyl-alpha-D-glucosaminyl-diphospho-ditrans,octacis-undecaprenol. UDP-N-acetyl-D-mannosamine + N-Acetyl-alpha-D-glucosaminyl-diphospho-ditrans,octacis-undecaprenol <=> N-Acetyl-beta-D-mannosaminyl-(1->4)-N-acetyl-alpha-D-glucosaminyl-diphospho-ditrans,octacis-undecaprenol + UDP (R06129, EC 2.4.1.187). Catalysed by N-acetylglucosaminyldiphosphoundecaprenol N-acetyl-beta-D-mannosaminyltransferase: NDK47_25290.
- UDP-D-glucose + 1,2-Diacyl-sn-glycerol => beta-Glc-DAG. UDP-D-glucose + 1,2-Diacyl-sn-glycerol <=> UDP + beta-Glc-DAG (R12898, EC 2.4.1.315). Catalysed by processive 1,2-diacylglycerol beta-glucosyltransferase: NDK47_01280, NDK47_08205.
- UDP-D-glucose + beta-Glc-DAG => Glc2-DAG. UDP-D-glucose + beta-Glc-DAG <=> UDP + Glc2-DAG (R12899, EC 2.4.1.315). Catalysed by processive 1,2-diacylglycerol beta-glucosyltransferase: NDK47_01280, NDK47_08205.

[Other genes on the map]
- NDK47_02955: LCP family protein [K01005; EC 2.7.8.-]
- NDK47_06260: LCP family protein [K01005; EC 2.7.8.-]
- NDK47_07600: LCP family protein [K01005; EC 2.7.8.-]
- NDK47_08435: LCP family protein [K01005; EC 2.7.8.-]
- NDK47_19115: LCP family protein [K01005; EC 2.7.8.-]
- NDK47_26805: LCP family protein [K01005; EC 2.7.8.-]
